Diamond-Blackfan anemia 11
Mus musculus, Rat Genome Database disease ontology annotations

A Diamond-Blackfan anemia that has material basis in heterozygous mutation in the RPL26 gene on chromosome 17p13.1.

Identifier: DOID:0111892
Synonyms: DBA11; RPL26-related Diamond-Blackfan anemia
Parent terms: is a autosomal dominant disease; is a Diamond-Blackfan anemia
Evidence codes: ISO sequence orthology

Genes annotated directly (1):
- Rpl26 (ribosomal protein L26): ISO from OMIM; ISO from ClinVar PMID:25741868
